Phospholipid metabolism in Roseivivax halotolerans

Class: Lipid metabolism. Proteins placed by automatic annotation (unreviewed entries).

Member: acyl phosphate:glycerol-3-phosphate acyltransferase (EC 2.3.1.275). Genes: plsY (SAMN05421853_106144, A0A1I5YPE3)
  an acyl phosphate + sn-glycerol 3-phosphate = a 1-acyl-sn-glycero-3-phosphate + phosphate [RHEA:34075]
Member: phosphate acyltransferase (EC 2.3.1.274). Genes: plsX (SAMN05421853_10936, A0A1I5ZDA4)
  a fatty acyl-[ACP] + phosphate = an acyl phosphate + holo-[ACP] [RHEA:42292]
